Organism: Devosia marina. Proteins placed by automatic annotation (unreviewed entries).

Other members. Genes: efp (GO014_11605, A0A7X3FRZ7)

Pathway: polypeptide chain elongation (protein biosynthesis) in Devosia marina.
